1,2-propanediol degradation in Blautia pseudococcoides

Class: Polyol metabolism. Proteins placed by automatic annotation (unreviewed entries).

Member: phosphate propanoyltransferase (EC 2.3.1.222). Genes: A4V09_06250 (A0A1C7I906), A4V09_21155 (A0A1C7IEL9)
  propanoyl-CoA + phosphate = propanoyl phosphate + CoA [RHEA:28046]
